Organism: Mycolicibacterium poriferae. Proteins placed by automatic annotation (unreviewed entries).

Member. Genes: MPOR_28640 (A0A6N4VCP1)
  a CDP-1,2-diacyl-sn-glycerol + 1D-myo-inositol 3-phosphate = a 1,2-diacyl-sn-glycero-3-phospho-(1D-myo-inositol-3-phosphate) + CMP + H(+) [RHEA:60504]
  1,2-di-(9Z-octadecenoyl)-sn-glycero-3-cytidine-5'-diphosphate + 1D-myo-inositol 3-phosphate = 1,2-di-(9Z-octadecenoyl)-sn-glycero-3-phospho-(1D-myo-inositol-3-phosphate) + CMP + H(+) [RHEA:61216]

Pathway: phosphatidylinositol phosphate biosynthesis (phospholipid metabolism) in Mycolicibacterium poriferae.
